Spermidine biosynthesis in Pseudoalteromonas amylolytica

Class: Amine and polyamine biosynthesis. Proteins placed by automatic annotation (unreviewed entries).

Sub-pathway: spermidine from putrescine
Step 1 of 1: spermidine synthase (EC 2.5.1.16). Genes: speE (BET10_17465, A0A1S1MS41), speE (BET10_16995, A0A1S1MT45)
  S-adenosyl 3-(methylsulfanyl)propylamine + putrescine = S-methyl-5'-thioadenosine + spermidine + H(+) [RHEA:12721]
